GMP biosynthesis in Actinomyces weissii

Class: Purine metabolism. Proteins placed by automatic annotation (unreviewed entries).

Sub-pathway: GMP from XMP (L-Gln route)
Step 1 of 1: GMP synthase (glutamine-hydrolyzing) (EC 6.3.5.2). Genes: guaA (JG540_02815, A0A7T7MBC7)
  XMP + L-glutamine + ATP + H2O = GMP + L-glutamate + AMP + diphosphate + 2 H(+) [RHEA:11680]
